Clusters of the STRING functional association network
Organism: Roseomonas rosea
Each line gives the genes, then the name.

SHK37408.1 (Dihydrodipicolinate synthase/N-acetylneuraminate lyase); SHK37440.1 (Tripartite-type tricarboxylate transporter, receptor component TctC); SHK37477.1 (L-alanine-DL-glutamate epimerase); SHK37515.1 (L-alanine-DL-glutamate epimerase); SHK37552.1 (D-3-phosphoglycerate dehydrogenase); SHK37582.1 (D-galactarolactone cycloisomerase) -> Mandelate racemase/muconate lactonizing enzyme, conserved site, and Phosphoglycerate dehydrogenase activity
SHK04607.1 (Prolyl oligopeptidase); SHK04630.1 (Gluconolactonase); SHK04687.1 (Tripartite-type tricarboxylate transporter, receptor component TctC); SHK04716.1 (Crotonobetainyl-CoA:carnitine CoA-transferase CaiB); SHK04747.1 (hydroxymethylglutaryl-CoA lyase); SHK04784.1 (Tripartite-type tricarboxylate transporter, receptor component TctC) -> Mixed, incl. HMG-CoA lyase, and Peptidase S9, prolyl oligopeptidase, catalytic domain
SHI38099.1 (Competence protein J (ComJ)); SHJ14501.1 (Endo-1,4-beta-xylanase); SHJ57174.1 (Leucine rich repeat-containing protein); SHJ71101.1 (Endo-1,4-beta-xylanase); SHJ73904.1 (Feruloyl esterase); SHJ81903.1 (Tripartite-type tricarboxylate transporter, receptor component TctC); SHJ81931.1 (Sugar phosphate isomerase/epimerase); SHJ81955.1 (Protein of unknown function); SHJ81983.1 (Predicted dehydrogenase); SHJ82016.1 (Transcriptional regulator, TetR family); SHJ82043.1 (Mannose-6-phosphate isomerase, cupin superfamily); SHJ90325.1 (Enterochelin esterase); SHK48357.1 (Hypothetical protein); SHK48392.1 (Esterase, PHB depolymerase family); SHK48419.1 (Uncharacterized conserved protein) -> Mixed, incl. Xylan degradation, and Esterase, PHB depolymerase
SHI38099.1 (Competence protein J (ComJ)); SHJ14501.1 (Endo-1,4-beta-xylanase); SHJ57174.1 (Leucine rich repeat-containing protein); SHJ71101.1 (Endo-1,4-beta-xylanase); SHJ73904.1 (Feruloyl esterase); SHJ90325.1 (Enterochelin esterase) -> Mixed, incl. Xylan degradation, and Esterase-like
SHJ81903.1 (Tripartite-type tricarboxylate transporter, receptor component TctC); SHJ81931.1 (Sugar phosphate isomerase/epimerase); SHJ81955.1 (Protein of unknown function); SHJ81983.1 (Predicted dehydrogenase); SHJ82016.1 (Transcriptional regulator, TetR family) -> Mixed, incl. HTH-type transcriptional repressor NicS, C-terminal, and Xylose isomerase-like, TIM barrel domain
SHI43653.1 (Hypothetical protein); SHI43727.1 (Chlorinating enzyme); SHI43762.1 (Phytanoyl-CoA dioxygenase (PhyH)); SHI43804.1 (Polysaccharide pyruvyl transferase); SHI43872.1 (Glycosyl transferase family 2); SHI43946.1 (Hypothetical protein); SHI55555.1 (Hypothetical protein); SHI55621.1 (ChrR Cupin-like domain-containing protein); SHJ14858.1 (Uncharacterized conserved protein YigA, DUF484 family); xerC-2 (Integrase/recombinase XerC); SHJ14923.1 (Cupin domain-containing protein); SHJ23517.1 (Hypothetical protein); SHJ23546.1 (Tripartite-type tricarboxylate transporter, receptor component TctC); SHJ23580.1 (Hypothetical protein); SHJ23612.1 (Hypothetical protein); SHK41010.1 (Xaa-Pro aminopeptidase); SHK41041.1 (Uncharacterized conserved protein YjiS, DUF1127 family) -> Mixed, incl. Ectoine metabolic process, and DNA integration
SHI43653.1 (Hypothetical protein); SHI43727.1 (Chlorinating enzyme); SHI43762.1 (Phytanoyl-CoA dioxygenase (PhyH)); SHI43804.1 (Polysaccharide pyruvyl transferase); SHI43872.1 (Glycosyl transferase family 2); SHI43946.1 (Hypothetical protein); SHJ23517.1 (Hypothetical protein); SHJ23546.1 (Tripartite-type tricarboxylate transporter, receptor component TctC); SHJ23580.1 (Hypothetical protein); SHJ23612.1 (Hypothetical protein); SHK41010.1 (Xaa-Pro aminopeptidase); SHK41041.1 (Uncharacterized conserved protein YjiS, DUF1127 family) -> Mixed, incl. Ectoine metabolic process, and Creatinase, N-terminal
SHI43653.1 (Hypothetical protein); SHI43727.1 (Chlorinating enzyme); SHI43762.1 (Phytanoyl-CoA dioxygenase (PhyH)); SHI43804.1 (Polysaccharide pyruvyl transferase); SHI43872.1 (Glycosyl transferase family 2); SHI43946.1 (Hypothetical protein) -> Mixed, incl. Phytanoyl-CoA dioxygenase-like, and Penicillin and cephalosporin biosynthesis
SHJ23517.1 (Hypothetical protein); SHJ23546.1 (Tripartite-type tricarboxylate transporter, receptor component TctC); SHJ23580.1 (Hypothetical protein); SHJ23612.1 (Hypothetical protein); SHK41010.1 (Xaa-Pro aminopeptidase); SHK41041.1 (Uncharacterized conserved protein YjiS, DUF1127 family) -> Mixed, incl. Creatinase, N-terminal, and Protein of unknown function DUF1127
SHI55555.1 (Hypothetical protein); SHI55621.1 (ChrR Cupin-like domain-containing protein); SHJ14858.1 (Uncharacterized conserved protein YigA, DUF484 family); xerC-2 (Integrase/recombinase XerC); SHJ14923.1 (Cupin domain-containing protein) -> Mixed, incl. DNA integration, and Cupin domain
SHI33178.1 (N-acetylglucosaminyl deacetylase, LmbE family); SHI33865.1 (Phosphoglycolate phosphatase, HAD superfamily); SHI33897.1 (CMP-N-acetylneuraminic acid synthetase); SHI33932.1 (Hypothetical protein); SHI33961.1 (Uncharacterized conserved protein, DUF1800 family); SHI33993.1 (Uncharacterized conserved protein, DUF1501 family); SHI42457.1 (BON domain-containing protein); SHI52849.1 (Nucleoside-diphosphate-sugar epimerase); SHI54355.1 (Hypothetical protein); SHI58738.1 (DNA polymerase); SHI66988.1 (Protein of unknown function); SHI67027.1 (Sugar phosphate permease); SHI67067.1 (Hypothetical protein); SHI72523.1 (General stress protein 26); SHI72559.1 (Hypothetical protein); SHI74363.1 (Hypothetical protein); SHI74399.1 (Opioid growth factor receptor (OGFr) conserved region); SHI74452.1 (MOSC domain-containing protein); SHI82419.1 (Uncharacterized conserved protein YjbJ, UPF0337 family); SHI82700.1 (Uncharacterized membrane protein); SHI82732.1 (Protein of unknown function); SHI83297.1 (Hypothetical protein); SHI83329.1 (Peroxiredoxin, Ohr subfamily); SHI83362.1 (DNA-binding transcriptional regulator, MarR family); SHI93295.1 (Putative ATP-binding cassette transporter); SHI93330.1 (Protein of unknown function); SHJ01401.1 (Protein of unknown function); SHJ01465.1 (Hypothetical protein); SHJ09011.1 (Uncharacterized membrane protein YeaQ/YmgE, transglycosylase-associate); SHJ33470.1 (TM2 domain-containing membrane protein YozV); SHJ52254.1 (Protein of unknown function); SHJ63718.1 (Uncharacterized conserved protein, DUF1501 family); SHJ63750.1 (Uncharacterized conserved protein, DUF1800 family); SHJ76964.1 (Hypothetical protein); SHJ76995.1 (Phage integrase family protein); SHJ77020.1 (Putative ATP-binding cassette transporter); SHJ77044.1 (Hypothetical protein); SHJ77070.1 (Protein of unknown function); SHJ77098.1 (Uncharacterized conserved protein YjbJ, UPF0337 family); SHJ78271.1 (Hypothetical protein); SHJ78297.1 (Membrane protein DedA, SNARE-associated domain); SHJ87217.1 (Protein of unknown function); SHJ87241.1 (Hypothetical protein); SHJ87267.1 (Glycine zipper); SHJ87289.1 (Putative DNA modification/repair radical SAM protein); SHJ87317.1 (Protein of unknown function); SHJ91814.1 (2'-5' RNA ligase); SHJ91847.1 (Membrane glycosyltransferase); SHJ91885.1 (Glucans biosynthesis protein); SHJ99094.1 (Tagatose 1,6-diphosphate aldolase); SHK18198.1 (Starvation-inducible DNA-binding protein); SHK18538.1 (NAD(P)H dehydrogenase (quinone)); SHK29127.1 (Osmotically inducible protein OsmC); SHK31765.1 (Hypothetical protein); SHK31795.1 (Hypothetical protein); SHK31824.1 (Hypothetical protein); SHK31853.1 (Hypothetical protein); SHK31877.1 (Ti-type conjugative transfer relaxase TraA); SHK50141.1 (Malate/lactate/ureidoglycolate dehydrogenase, LDH2 family); SHK50166.1 (Lipid-binding SYLF domain-containing protein) -> Mostly uncharacterized, incl. SbmA/BacA-like family, and Uracil-DNA glycosylase family 4
SHI33865.1 (Phosphoglycolate phosphatase, HAD superfamily); SHI33897.1 (CMP-N-acetylneuraminic acid synthetase); SHI33932.1 (Hypothetical protein); SHI33961.1 (Uncharacterized conserved protein, DUF1800 family); SHI33993.1 (Uncharacterized conserved protein, DUF1501 family); SHI42457.1 (BON domain-containing protein); SHI52849.1 (Nucleoside-diphosphate-sugar epimerase); SHI54355.1 (Hypothetical protein); SHI72523.1 (General stress protein 26); SHI72559.1 (Hypothetical protein); SHI74363.1 (Hypothetical protein); SHI74399.1 (Opioid growth factor receptor (OGFr) conserved region); SHI74452.1 (MOSC domain-containing protein); SHI82419.1 (Uncharacterized conserved protein YjbJ, UPF0337 family); SHI83297.1 (Hypothetical protein); SHI83329.1 (Peroxiredoxin, Ohr subfamily); SHI83362.1 (DNA-binding transcriptional regulator, MarR family); SHI93295.1 (Putative ATP-binding cassette transporter); SHI93330.1 (Protein of unknown function); SHJ09011.1 (Uncharacterized membrane protein YeaQ/YmgE, transglycosylase-associate); SHJ52254.1 (Protein of unknown function); SHJ63718.1 (Uncharacterized conserved protein, DUF1501 family); SHJ63750.1 (Uncharacterized conserved protein, DUF1800 family); SHJ76964.1 (Hypothetical protein); SHJ76995.1 (Phage integrase family protein); SHJ77020.1 (Putative ATP-binding cassette transporter); SHJ77044.1 (Hypothetical protein); SHJ77070.1 (Protein of unknown function); SHJ77098.1 (Uncharacterized conserved protein YjbJ, UPF0337 family); SHJ99094.1 (Tagatose 1,6-diphosphate aldolase); SHK18198.1 (Starvation-inducible DNA-binding protein); SHK18538.1 (NAD(P)H dehydrogenase (quinone)); SHK29127.1 (Osmotically inducible protein OsmC); SHK31765.1 (Hypothetical protein); SHK31795.1 (Hypothetical protein); SHK31824.1 (Hypothetical protein); SHK31853.1 (Hypothetical protein); SHK31877.1 (Ti-type conjugative transfer relaxase TraA); SHK50141.1 (Malate/lactate/ureidoglycolate dehydrogenase, LDH2 family); SHK50166.1 (Lipid-binding SYLF domain-containing protein) -> Mostly uncharacterized, incl. SbmA/BacA-like family, and Protein of unknown function DUF1501
SHI42457.1 (BON domain-containing protein); SHI52849.1 (Nucleoside-diphosphate-sugar epimerase); SHI72523.1 (General stress protein 26); SHI74363.1 (Hypothetical protein); SHI74399.1 (Opioid growth factor receptor (OGFr) conserved region); SHI74452.1 (MOSC domain-containing protein); SHI82419.1 (Uncharacterized conserved protein YjbJ, UPF0337 family); SHI83297.1 (Hypothetical protein); SHI83329.1 (Peroxiredoxin, Ohr subfamily); SHI83362.1 (DNA-binding transcriptional regulator, MarR family); SHI93295.1 (Putative ATP-binding cassette transporter); SHI93330.1 (Protein of unknown function); SHJ09011.1 (Uncharacterized membrane protein YeaQ/YmgE, transglycosylase-associate); SHJ76964.1 (Hypothetical protein); SHJ76995.1 (Phage integrase family protein); SHJ77020.1 (Putative ATP-binding cassette transporter); SHJ77044.1 (Hypothetical protein); SHJ77070.1 (Protein of unknown function); SHJ77098.1 (Uncharacterized conserved protein YjbJ, UPF0337 family); SHJ99094.1 (Tagatose 1,6-diphosphate aldolase); SHK18198.1 (Starvation-inducible DNA-binding protein); SHK18538.1 (NAD(P)H dehydrogenase (quinone)); SHK29127.1 (Osmotically inducible protein OsmC); SHK50141.1 (Malate/lactate/ureidoglycolate dehydrogenase, LDH2 family); SHK50166.1 (Lipid-binding SYLF domain-containing protein) -> Mostly uncharacterized, incl. SbmA/BacA-like family, and OsmC/Ohr family
SHI52849.1 (Nucleoside-diphosphate-sugar epimerase); SHI72523.1 (General stress protein 26); SHI74363.1 (Hypothetical protein); SHI74399.1 (Opioid growth factor receptor (OGFr) conserved region); SHI74452.1 (MOSC domain-containing protein); SHI82419.1 (Uncharacterized conserved protein YjbJ, UPF0337 family); SHI83297.1 (Hypothetical protein); SHI83329.1 (Peroxiredoxin, Ohr subfamily); SHI83362.1 (DNA-binding transcriptional regulator, MarR family); SHJ09011.1 (Uncharacterized membrane protein YeaQ/YmgE, transglycosylase-associate); SHJ99094.1 (Tagatose 1,6-diphosphate aldolase); SHK18198.1 (Starvation-inducible DNA-binding protein); SHK18538.1 (NAD(P)H dehydrogenase (quinone)); SHK29127.1 (Osmotically inducible protein OsmC) -> Mixed, incl. OsmC/Ohr family, and CsbD-like
SHI52849.1 (Nucleoside-diphosphate-sugar epimerase); SHI72523.1 (General stress protein 26); SHI74363.1 (Hypothetical protein); SHI82419.1 (Uncharacterized conserved protein YjbJ, UPF0337 family); SHJ99094.1 (Tagatose 1,6-diphosphate aldolase) -> Mixed, incl. CsbD-like, and NmrA-like domain
SHI83297.1 (Hypothetical protein); SHI83329.1 (Peroxiredoxin, Ohr subfamily); SHI83362.1 (DNA-binding transcriptional regulator, MarR family); SHJ09011.1 (Uncharacterized membrane protein YeaQ/YmgE, transglycosylase-associate); SHK18198.1 (Starvation-inducible DNA-binding protein); SHK18538.1 (NAD(P)H dehydrogenase (quinone)); SHK29127.1 (Osmotically inducible protein OsmC) -> Mixed, incl. OsmC/Ohr family, and Ferritin-like domain
SHI42457.1 (BON domain-containing protein); SHI93295.1 (Putative ATP-binding cassette transporter); SHI93330.1 (Protein of unknown function); SHJ76964.1 (Hypothetical protein); SHJ76995.1 (Phage integrase family protein); SHJ77020.1 (Putative ATP-binding cassette transporter); SHJ77044.1 (Hypothetical protein); SHJ77070.1 (Protein of unknown function); SHJ77098.1 (Uncharacterized conserved protein YjbJ, UPF0337 family); SHK50141.1 (Malate/lactate/ureidoglycolate dehydrogenase, LDH2 family); SHK50166.1 (Lipid-binding SYLF domain-containing protein) -> Mixed, incl. SbmA/BacA-like family, and Arm DNA-binding domain
SHI42457.1 (BON domain-containing protein); SHJ77044.1 (Hypothetical protein); SHJ77070.1 (Protein of unknown function); SHJ77098.1 (Uncharacterized conserved protein YjbJ, UPF0337 family); SHK50141.1 (Malate/lactate/ureidoglycolate dehydrogenase, LDH2 family); SHK50166.1 (Lipid-binding SYLF domain-containing protein) -> Mixed, incl. Ysc84 actin-binding domain, and YjbJ superfamily
SHI36580.1 (Myo-inositol-1-phosphate synthase); SHI56545.1 (Myo-inositol-1(or 4)-monophosphatase); SHJ46297.1 (Fructose-1,6-bisphosphatase); SHJ53809.1 (Myo-inositol-1(or 4)-monophosphatase); SHK07347.1 (D-threo-aldose 1-dehydrogenase) -> Inositol phosphate phosphatase activity, and Inositol metabolic process
SHI33865.1 (Phosphoglycolate phosphatase, HAD superfamily); SHI33897.1 (CMP-N-acetylneuraminic acid synthetase); SHI33932.1 (Hypothetical protein); SHI33961.1 (Uncharacterized conserved protein, DUF1800 family); SHI33993.1 (Uncharacterized conserved protein, DUF1501 family); SHI54355.1 (Hypothetical protein); SHJ52254.1 (Protein of unknown function); SHJ63718.1 (Uncharacterized conserved protein, DUF1501 family); SHJ63750.1 (Uncharacterized conserved protein, DUF1800 family); SHK31765.1 (Hypothetical protein); SHK31795.1 (Hypothetical protein); SHK31824.1 (Hypothetical protein); SHK31853.1 (Hypothetical protein); SHK31877.1 (Ti-type conjugative transfer relaxase TraA) -> Mixed, incl. Protein of unknown function DUF1501, and Protein of unknown function DUF1800
SHI33865.1 (Phosphoglycolate phosphatase, HAD superfamily); SHI33897.1 (CMP-N-acetylneuraminic acid synthetase); SHI33932.1 (Hypothetical protein); SHI33961.1 (Uncharacterized conserved protein, DUF1800 family); SHI33993.1 (Uncharacterized conserved protein, DUF1501 family) -> Mixed, incl. Protein of unknown function DUF1501, and Protein of unknown function DUF1800
SHI54355.1 (Hypothetical protein); SHK31765.1 (Hypothetical protein); SHK31795.1 (Hypothetical protein); SHK31824.1 (Hypothetical protein); SHK31853.1 (Hypothetical protein); SHK31877.1 (Ti-type conjugative transfer relaxase TraA) -> Mixed, incl. MobA/MobL protein, and Lactoylglutathione lyase activity
SHI33178.1 (N-acetylglucosaminyl deacetylase, LmbE family); SHI58738.1 (DNA polymerase); SHI66988.1 (Protein of unknown function); SHI67027.1 (Sugar phosphate permease); SHI67067.1 (Hypothetical protein); SHI82700.1 (Uncharacterized membrane protein); SHI82732.1 (Protein of unknown function); SHJ01401.1 (Protein of unknown function); SHJ01465.1 (Hypothetical protein); SHJ33470.1 (TM2 domain-containing membrane protein YozV); SHJ87217.1 (Protein of unknown function); SHJ87241.1 (Hypothetical protein); SHJ87267.1 (Glycine zipper); SHJ87289.1 (Putative DNA modification/repair radical SAM protein); SHJ87317.1 (Protein of unknown function); SHJ91814.1 (2'-5' RNA ligase); SHJ91847.1 (Membrane glycosyltransferase); SHJ91885.1 (Glucans biosynthesis protein) -> Mixed, incl. Uracil-DNA glycosylase family 4, and Glucan biosynthetic process
SHI33178.1 (N-acetylglucosaminyl deacetylase, LmbE family); SHI66988.1 (Protein of unknown function); SHI67027.1 (Sugar phosphate permease); SHI67067.1 (Hypothetical protein); SHI82700.1 (Uncharacterized membrane protein); SHI82732.1 (Protein of unknown function); SHJ01401.1 (Protein of unknown function); SHJ01465.1 (Hypothetical protein); SHJ91814.1 (2'-5' RNA ligase); SHJ91847.1 (Membrane glycosyltransferase); SHJ91885.1 (Glucans biosynthesis protein) -> Mixed, incl. Glucan biosynthetic process, and Cyclic phosphodiesterase
SHI33178.1 (N-acetylglucosaminyl deacetylase, LmbE family); SHJ01401.1 (Protein of unknown function); SHJ01465.1 (Hypothetical protein); SHJ91814.1 (2'-5' RNA ligase); SHJ91847.1 (Membrane glycosyltransferase); SHJ91885.1 (Glucans biosynthesis protein) -> Mixed, incl. Cyclic phosphodiesterase, and Glycosyl transferase family 21
SHI66988.1 (Protein of unknown function); SHI67027.1 (Sugar phosphate permease); SHI67067.1 (Hypothetical protein); SHI82700.1 (Uncharacterized membrane protein); SHI82732.1 (Protein of unknown function) -> Mixed, incl. Protein of unknown function DUF421, and Major facilitator superfamily
SHI58738.1 (DNA polymerase); SHJ33470.1 (TM2 domain-containing membrane protein YozV); SHJ87217.1 (Protein of unknown function); SHJ87241.1 (Hypothetical protein); SHJ87267.1 (Glycine zipper); SHJ87289.1 (Putative DNA modification/repair radical SAM protein); SHJ87317.1 (Protein of unknown function) -> Mixed, incl. Uracil-DNA glycosylase family 4, and RuvA domain 2-like
SHI80380.1 (Uncharacterized conserved protein YcbK, DUF882 family); SHI80407.1 (Murein L,D-transpeptidase YcbB/YkuD); SHI80440.1 (Hypothetical protein); SHI80497.1 (Uncharacterized conserved protein, Ntn-hydrolase superfamily); SHJ36036.1 (Hypothetical protein); SHJ36062.1 (Pimeloyl-ACP methyl ester carboxylesterase); SHJ36161.1 (23S rRNA (uracil1939-C5)-methyltransferase); SHJ36188.1 (Glyoxylase, beta-lactamase superfamily II); SHJ45323.1 (Penicillin-insensitive murein endopeptidase); SHJ64454.1 (Glyoxylase, beta-lactamase superfamily II); SHJ77695.1 (DNA-binding transcriptional regulator, CsgD family); SHJ77716.1 (Hypothetical protein); SHJ86260.1 (Calcineurin-like phosphoesterase superfamily protein); SHJ86330.1 (Two-component sensor histidine kinase, contains HisKA and HATPase doma); SHK05920.1 (L,D-transpeptidase catalytic domain); SHK06148.1 (Hypothetical protein); SHK06191.1 (Inorganic triphosphatase YgiF, contains CYTH and CHAD domains); SHK50798.1 (BrnA antitoxin of type II toxin-antitoxin system); SHK50836.1 (Hypothetical protein); SHK50867.1 (Hypothetical protein) -> Mixed, incl. L,D-transpeptidase catalytic domain-like, and Hedgehog signalling/DD-peptidase zinc-binding domain superfamily
SHI80380.1 (Uncharacterized conserved protein YcbK, DUF882 family); SHI80407.1 (Murein L,D-transpeptidase YcbB/YkuD); SHI80440.1 (Hypothetical protein); SHI80497.1 (Uncharacterized conserved protein, Ntn-hydrolase superfamily); SHJ36036.1 (Hypothetical protein); SHJ36062.1 (Pimeloyl-ACP methyl ester carboxylesterase); SHJ36161.1 (23S rRNA (uracil1939-C5)-methyltransferase); SHJ36188.1 (Glyoxylase, beta-lactamase superfamily II); SHJ45323.1 (Penicillin-insensitive murein endopeptidase); SHJ64454.1 (Glyoxylase, beta-lactamase superfamily II); SHJ77695.1 (DNA-binding transcriptional regulator, CsgD family); SHJ77716.1 (Hypothetical protein); SHK05920.1 (L,D-transpeptidase catalytic domain); SHK06148.1 (Hypothetical protein); SHK06191.1 (Inorganic triphosphatase YgiF, contains CYTH and CHAD domains) -> Mixed, incl. L,D-transpeptidase catalytic domain-like, and Hedgehog signalling/DD-peptidase zinc-binding domain superfamily
SHI80380.1 (Uncharacterized conserved protein YcbK, DUF882 family); SHI80407.1 (Murein L,D-transpeptidase YcbB/YkuD); SHI80440.1 (Hypothetical protein); SHJ45323.1 (Penicillin-insensitive murein endopeptidase); SHK05920.1 (L,D-transpeptidase catalytic domain) -> L,D-transpeptidase catalytic domain-like, and Hedgehog signalling/DD-peptidase zinc-binding domain superfamily
SHJ36036.1 (Hypothetical protein); SHJ36062.1 (Pimeloyl-ACP methyl ester carboxylesterase); SHJ36161.1 (23S rRNA (uracil1939-C5)-methyltransferase); SHJ36188.1 (Glyoxylase, beta-lactamase superfamily II); SHJ64454.1 (Glyoxylase, beta-lactamase superfamily II); SHJ77695.1 (DNA-binding transcriptional regulator, CsgD family); SHJ77716.1 (Hypothetical protein) -> Mixed, incl. TRAM domain, and Thioesterase domain
metE (Methionine synthase (B12-independent)); SHI39036.1 (Methionine synthase (B12-dependent)); SHI39242.1 (Threonine synthase); SHI41467.1 (Cysteine synthase A); metZ (O-succinylhomoserine sulfhydrylase); SHI46262.1 (Threonine dehydratase); SHI46754.1 (Homoserine O-acetyltransferase); metN (D-methionine transport system ATP-binding protein); SHI55767.1 (D-methionine transport system permease protein); SHI55833.1 (D-methionine transport system substrate-binding protein); SHI55864.1 (D-methionine transport system substrate-binding protein); SHI59566.1 (Homoserine O-acetyltransferase); thrB (Homoserine kinase); metXA (Homoserine O-acetyltransferase); SHI72710.1 (Methionine biosynthesis protein MetW); SHI79416.1 (EamA domain-containing membrane protein RarD); SHI79448.1 (ADP-ribose pyrophosphatase); SHI79474.1 (Misacylated tRNA(Ala) deacylase); SHI79509.1 (Thiosulfate/3-mercaptopyruvate sulfurtransferase); SHI79539.1 (Cystathionine beta-lyase); SHJ15262.1 (Serine O-acetyltransferase); SHJ53026.1 (Hypothetical protein); SHJ53082.1 (Homocysteine S-methyltransferase); SHJ53115.1 (Protein of unknown function); cysS (cysteinyl-tRNA synthetase); ahcY (Adenosylhomocysteinase); SHJ95087.1 (5-methyltetrahydropteroyltriglutamate-- homocysteine methyltransferase); SHK08231.1 (O-acetylhomoserine sulfhydrylase); SHK28455.1 (Hypothetical protein); metK (Methionine adenosyltransferase); SHK40985.1 (5,10-methylenetetrahydrofolate reductase (NAD(P))); dadA (D-amino-acid dehydrogenase); SHK45267.1 (Alkyl hydroperoxide reductase subunit AhpC (peroxiredoxin)); SHK45299.1 (Cysteine synthase A); SHK45332.1 (Serine O-acetyltransferase); SHK45358.1 (DNA-binding beta-propeller fold protein YncE) -> Mixed, incl. Sulfur amino acid metabolic process, and NlpA lipoprotein
SHJ86260.1 (Calcineurin-like phosphoesterase superfamily protein); SHJ86330.1 (Two-component sensor histidine kinase, contains HisKA and HATPase doma); SHK50798.1 (BrnA antitoxin of type II toxin-antitoxin system); SHK50836.1 (Hypothetical protein); SHK50867.1 (Hypothetical protein) -> Mixed, incl. Metallo-dependent phosphatase-like, and Histidine kinase-like ATPases
metE (Methionine synthase (B12-independent)); SHI39036.1 (Methionine synthase (B12-dependent)); SHI39242.1 (Threonine synthase); SHI41467.1 (Cysteine synthase A); metZ (O-succinylhomoserine sulfhydrylase); SHI46262.1 (Threonine dehydratase); SHI46754.1 (Homoserine O-acetyltransferase); SHI59566.1 (Homoserine O-acetyltransferase); thrB (Homoserine kinase); metXA (Homoserine O-acetyltransferase); SHI72710.1 (Methionine biosynthesis protein MetW); SHI79416.1 (EamA domain-containing membrane protein RarD); SHI79448.1 (ADP-ribose pyrophosphatase); SHI79474.1 (Misacylated tRNA(Ala) deacylase); SHI79509.1 (Thiosulfate/3-mercaptopyruvate sulfurtransferase); SHI79539.1 (Cystathionine beta-lyase); SHJ15262.1 (Serine O-acetyltransferase); cysS (cysteinyl-tRNA synthetase); ahcY (Adenosylhomocysteinase); SHJ95087.1 (5-methyltetrahydropteroyltriglutamate-- homocysteine methyltransferase); SHK08231.1 (O-acetylhomoserine sulfhydrylase); SHK28455.1 (Hypothetical protein); metK (Methionine adenosyltransferase); SHK40985.1 (5,10-methylenetetrahydrofolate reductase (NAD(P))); dadA (D-amino-acid dehydrogenase); SHK45267.1 (Alkyl hydroperoxide reductase subunit AhpC (peroxiredoxin)); SHK45299.1 (Cysteine synthase A); SHK45332.1 (Serine O-acetyltransferase); SHK45358.1 (DNA-binding beta-propeller fold protein YncE) -> Mixed, incl. Sulfur amino acid metabolic process, and One-carbon metabolism
